Toluene degradation - Pectobacterium carotovorum subsp. carotovorum PCC21
KEGG pathway pcc00623
Organism: Pectobacterium carotovorum subsp. carotovorum PCC21 (Prokaryotes > Bacteria > Enterobacteria > Pectobacterium)
Projected from a reference pathway through KEGG orthologs, so not all of it need apply to this organism.
Class: Metabolism > Xenobiotics biodegradation and metabolism

[Reactions]
3-Chloro-2-methyldienelactone => 3-Chloro-2-methylmaleylacetate. 3-Chloro-2-methyldienelactone + H2O <=> 3-Chloro-2-methylmaleylacetate (R09220, EC 3.1.1.45). Catalysed by carboxymethylenebutenolidase: PCC21_001700.
2-Chloro-5-methyl-cis-dienelactone => 2-Chloro-5-methylmaleylacetate. 2-Chloro-5-methyl-cis-dienelactone + H2O <=> 2-Chloro-5-methylmaleylacetate (R09222, EC 3.1.1.45). Catalysed by carboxymethylenebutenolidase: PCC21_001700.
